Organism: Rattus norvegicus (translated from human by orthology)

Regulation collected from pathway and interaction resources:
Signalling regulators without a cited paper, each acts on [this gene product]: A0A8I6AFJ9 [Fantom5, STRING, iTALK]
Dnmt3a (DNA (cytosine-5)-methyltransferase 3A) represses transcription of [this gene product] [TRRUST; PMID 19070387]
Binding partners, no direction known: [this gene product] [CellPhoneDB, HPRD; PMID 10207020, 10861224]; Cdh18 [HPRD, SPIKE; PMID 10207020, 10861224, 16189514]; Cdh19 [HPRD, SPIKE; PMID 10861224, 16189514]

Target: A6KJN4
Identifier: A6KJN4